Organism: Mycolicibacterium iranicum. Proteins placed by automatic annotation (unreviewed entries).

Sub-pathway: 7,8-diaminononanoate from 8-amino-7-oxononanoate (SAM route)
Step 1 of 1: adenosylmethionine--8-amino-7-oxononanoate transaminase (EC 2.6.1.62). Genes: bioA (FHR72_002030, A0A839QBD3)
  (8S)-8-amino-7-oxononanoate + S-adenosyl-L-methionine = S-adenosyl-4-methylsulfanyl-2-oxobutanoate + (7R,8S)-7,8-diammoniononanoate [RHEA:16861]

Sub-pathway: biotin from 7,8-diaminononanoate
Step 1 of 2: dethiobiotin synthase (EC 6.3.3.3). Genes: bioD (FHR72_002032, A0A839Q6R1)
  (7R,8S)-7,8-diammoniononanoate + CO2 + ATP = (4R,5S)-dethiobiotin + ADP + phosphate + 3 H(+) [RHEA:15805]
Step 2 of 2: biotin synthase (EC 2.8.1.6). Genes: bioB (FHR72_002035, A0A839Q4H3)
  (4R,5S)-dethiobiotin + (sulfur carrier)-SH + 2 reduced [2Fe-2S]-[ferredoxin] + 2 S-adenosyl-L-methionine = (sulfur carrier)-H + biotin + 2 5'-deoxyadenosine + 2 L-methionine + 2 oxidized [2Fe-2S]-[ferredoxin] [RHEA:22060]

Pathway: biotin biosynthesis (cofactor biosynthesis) in Mycolicibacterium iranicum.
